Thiamine diphosphate biosynthesis in Acaryochloris marina MBIC11017

Class: Cofactor biosynthesis. Proteins placed by automatic annotation (unreviewed entries).

Sub-pathway: thiamine phosphate from 4-amino-2-methyl-5-diphosphomethylpyrimidine and 4-methyl-5-(2-phosphoethyl)-thiazole
Step 1 of 1: thiamine phosphate synthase (EC 2.5.1.3). Genes: thiE (AM1_1957, B0CEK8)
  2-(2-carboxy-4-methylthiazol-5-yl)ethyl phosphate + 4-amino-2-methyl-5-(diphosphooxymethyl)pyrimidine + 2 H(+) = thiamine phosphate + CO2 + diphosphate [RHEA:47848]
  4-methyl-5-(2-phosphooxyethyl)-thiazole + 4-amino-2-methyl-5-(diphosphooxymethyl)pyrimidine + H(+) = thiamine phosphate + diphosphate [RHEA:22328]
  2-[(2R,5Z)-2-carboxy-4-methylthiazol-5(2H)-ylidene]ethyl phosphate + 4-amino-2-methyl-5-(diphosphooxymethyl)pyrimidine + 2 H(+) = thiamine phosphate + CO2 + diphosphate [RHEA:47844]

Sub-pathway: thiamine diphosphate from thiamine phosphate
Step 1 of 1: thiamine-phosphate kinase (EC 2.7.4.16). Genes: thiL (AM1_0604, B0CD63)
  thiamine phosphate + ATP = thiamine diphosphate + ADP [RHEA:15913]

Not placed at a step:
Member: glycine oxidase (EC 1.4.3.19). Genes: thiO (AM1_4291, B0CDR9)
  glycine + O2 + H2O = glyoxylate + H2O2 + NH4(+) [RHEA:11532]
